Target: Diaph3
Organism: Rattus norvegicus (translated from human by orthology)
Evidence: text mining, prediction, high-throughput screens or automatic expansion of pathway diagrams; not curated as such by hand
Identifier: A0A3B4PZE1

Text-mined or predicted regulation:
1. E2f4 regulates transcription of Diaph3 [ENCODE-proximal, HTRIdb, PAZAR, DoRothEA confidence D; PMID 17531812]
2. Transcription factors without a cited paper, each regulates transcription of Diaph3: A0A8I5ZMQ8, A6KC47, Esr1, Ets1, Fos, Foxa1, Gata2, Gata3, Hnf4a, Prdm14, Tal1, Tfap2c [PAZAR, DoRothEA confidence D]; A6IHU9 [PAZAR, ReMap, DoRothEA confidence B]; A6ILF7, A6K7B1, Cdx2, Cebpb, Eomes, Gata6, Gtf2b, Pou4f2, Runx2, Satb1, Smad4 [ReMap, DoRothEA confidence D]; Onecut1, Otx2 [JASPAR, ReMap, DoRothEA confidence C]